Glycerophospholipid metabolism in Streptomyces formicae

Class: Membrane lipid metabolism. Proteins placed by automatic annotation (unreviewed entries).

Member: glycerol-3-phosphate dehydrogenase [NAD(P)(+)] (EC 1.1.1.94); glycerol-3-phosphate dehydrogenase (NAD(+)) (EC 1.1.1.8). Genes: gpsA (KY5_5737, A0A291QH40)
  sn-glycerol 3-phosphate + NAD(+) = dihydroxyacetone phosphate + NADH + H(+) [RHEA:11092]
  sn-glycerol 3-phosphate + NADP(+) = dihydroxyacetone phosphate + NADPH + H(+) [RHEA:11096]
